Organism: Bacteroides nordii CL02T12C05. Proteins placed by automatic annotation (unreviewed entries).

Sub-pathway: succinyl-CoA from propanoyl-CoA
Step 3 of 3: methylmalonyl-CoA mutase (EC 5.4.99.2). Genes: HMPREF1068_03719 (I9RQ17)
  (R)-methylmalonyl-CoA = succinyl-CoA [RHEA:22888]

Pathway: propanoyl-CoA degradation (metabolic intermediate metabolism) in Bacteroides nordii CL02T12C05.
